# Degradation of flavonoids - Candidatus Brevifilum fermentans
KEGG pathway abat00946
Organism: Candidatus Brevifilum fermentans (Prokaryotes > Bacteria > Chloroflexota > Brevifilum)
The steps and any description are KEGG's general ones. This genome's genes are matched to them by orthology.
Only part of this genome's gene assignments is listed here.
Class: Metabolism > Biosynthesis of other secondary metabolites

Reactions
- Daidzin => Daidzein. Daidzin + H2O <=> Daidzein + beta-D-Glucose (R13051, EC 3.2.1.21). Catalysed by beta-glucosidase: bglB (CFX1CAM_1977); beta-glucosidase: CFX1CAM_0572.
- Genistin => Genistein. Genistin + H2O <=> Genistein + beta-D-Glucose (R13052, EC 3.2.1.21). Catalysed by beta-glucosidase: bglB; beta-glucosidase: CFX1CAM_0572.
- Isoquercitrin => Quercetin. Isoquercitrin + H2O <=> Quercetin + beta-D-Glucose (R13065, EC 3.2.1.21). Catalysed by beta-glucosidase: bglB; beta-glucosidase: CFX1CAM_0572.
- Naringenin 7-O-beta-D-glucoside => Naringenin. Naringenin 7-O-beta-D-glucoside + H2O <=> Naringenin + beta-D-Glucose (R13081, EC 3.2.1.21). Catalysed by beta-glucosidase: bglB; beta-glucosidase: CFX1CAM_0572.
